Organism: Vanilla planifolia
Source: MapMan bin assignment (PLAZA 5.0)

Component (1):
HPP92_006422

Component (1):
HPP92_006757

Component HOS15 (1):
HPP92_020480

MapMan bin: Chromatin organisation > post-translational histone modification > histone deacetylation > HD1 histone deacetylase family > class-I histone deacetylase activities > HDA9-PWR deacetylation complex
Identifier: 12.3.2.1.1.1
Parent bin: Chromatin organisation > post-translational histone modification > histone deacetylation > HD1 histone deacetylase family > class-I histone deacetylase activities
Child terms with annotated genes: Chromatin organisation > post-translational histone modification > histone deacetylation > HD1 histone deacetylase family > class-I histone deacetylase activities > HDA9-PWR deacetylation complex > deacetylase component HDA9 (1); Chromatin organisation > post-translational histone modification > histone deacetylation > HD1 histone deacetylase family > class-I histone deacetylase activities > HDA9-PWR deacetylation complex > component PWR (1); Chromatin organisation > post-translational histone modification > histone deacetylation > HD1 histone deacetylase family > class-I histone deacetylase activities > HDA9-PWR deacetylation complex > component HOS15 (1)
